Protoporphyrin-IX biosynthesis in Desulfoplanes formicivorans

Class: Porphyrin-containing compound metabolism. Proteins placed by automatic annotation (unreviewed entries).

Sub-pathway: 5-aminolevulinate from L-glutamyl-tRNA(Glu)
Step 1 of 2: glutamyl-tRNA reductase (EC 1.2.1.70). Genes: hemA (DPF_1700, A0A194AIT3)
  (S)-4-amino-5-oxopentanoate + tRNA(Glu) + NADP(+) = L-glutamyl-tRNA(Glu) + NADPH + H(+) [RHEA:12344]
Step 2 of 2: glutamate-1-semialdehyde 2,1-aminomutase (EC 5.4.3.8). Genes: hemL (DPF_1008, A0A194ADZ7)
  (S)-4-amino-5-oxopentanoate = 5-aminolevulinate [RHEA:14265]

Sub-pathway: coproporphyrinogen-III from 5-aminolevulinate
Step 1 of 4: porphobilinogen synthase (EC 4.2.1.24). Genes: DPF_0270 (A0A194AEF1)
  2 5-aminolevulinate = porphobilinogen + 2 H2O + H(+) [RHEA:24064]
Step 2 of 4: hydroxymethylbilane synthase (EC 2.5.1.61). Genes: hemC (DPF_1904, A0A194AKE5)
  4 porphobilinogen + H2O = hydroxymethylbilane + 4 NH4(+) [RHEA:13185]
